MapMan bin: Coenzyme metabolism > thiamine pyrophosphate biosynthesis > thiamine diphosphokinase
Species: Prasinoderma coloniale
Database: MapMan bin assignment (PLAZA 5.0)
Identifier: 7.2.3
Parent bin: Coenzyme metabolism > thiamine pyrophosphate biosynthesis

Genes assigned to this bin (1):
- PRCOL_00001679
